Carbohydrate metabolism > sorbitol metabolism
Triticum aestivum, MapMan bin assignment (PLAZA 5.0)

Identifier: 3.5
Parent bin: Carbohydrate metabolism
Child terms with annotated genes: Carbohydrate metabolism > sorbitol metabolism > aldose 6-phosphate reductase (6); Carbohydrate metabolism > sorbitol metabolism > sorbitol dehydrogenase (3)

Carbohydrate metabolism > sorbitol metabolism > aldose 6-phosphate reductase (6):
- LOC123131949 (NADP-dependent D-sorbitol-6-phosphate dehydrogenase)
- TraesCS6D03G0150400
- LOC123068339 (NADP-dependent D-sorbitol-6-phosphate dehydrogenase)
- LOC123135965 (NADP-dependent D-sorbitol-6-phosphate dehydrogenase)
- LOC123057667 (NADP-dependent D-sorbitol-6-phosphate dehydrogenase-like)
- LOC123076887 (NADP-dependent D-sorbitol-6-phosphate dehydrogenase)

Carbohydrate metabolism > sorbitol metabolism > sorbitol dehydrogenase (3):
LOC123152322 LOC123155688 LOC123165034
